One subsystem of EMBL GEMs Lachnoclostridium phytofermentans ISDg, a genome-scale metabolic model of Lachnoclostridium phytofermentans ISDg: 15 reactions and 14 genes.
The model file names no subsystems; reactions are grouped by the subsystem or pathway that their identifiers have in BiGG, VMH, KEGG or MetaCyc, so a group may be only a fragment of its pathway.

1. Homoserine O trans acetylase, EC 2.3.1.31
   Acetyl-CoA + L-Homoserine ⇌ CoA + O Acetyl L homoserine  (cytosol)
   Genes: WP_012198044.1 or WP_012200934.1

2. O acetylhomoserine  thiol  lyase, EC 2.5.1.49
   Hydrogen sulfide + O Acetyl L homoserine → Acetate + H+ + L-Homocysteine  (cytosol)
   Genes: WP_012198044.1 or WP_012200771.1

3. Cystathionine beta synthase, EC 4.2.1.22
   L-Homocysteine + L-Serine → L-Cystathionine + H2O  (cytosol)
   Genes: WP_012199260.1

4. Cystathionine g lyase, EC 4.4.1.1
   L-Cystathionine + H2O → 2-Oxobutanoate + L-Cysteine + Ammonium  (cytosol)
   Genes: WP_012199259.1

5. Cystathionine b-lyase, EC 4.4.1.8
   L-Cystathionine + H2O → L-Homocysteine + Ammonium + Pyruvate  (cytosol)
   Genes: WP_012198486.1

6. Methionine synthase, EC 2.1.1.13
   5-Methyltetrahydrofolate + L-Homocysteine → H+ + L-Methionine + 5,6,7,8-Tetrahydrofolate  (cytosol)
   Genes: WP_012199340.1 or WP_012201262.1

7. Methionine adenosyltransferase, EC 2.5.1.6
   ATP + H2O + L-Methionine → S-Adenosyl-L-methionine + Phosphate + Diphosphate  (cytosol)
   Genes: WP_012201868.1

8. Cytosine 5 methyltransferase, EC 2.1.1.37
   S-Adenosyl-L-methionine + Cytosine ⇌ S-Adenosyl-L-homocysteine + H+ + 5-Methylcytosine  (cytosol)

9. S-adenosylhomocysteine nucleosidase, EC 3.2.2.9
   S-Adenosyl-L-homocysteine + H2O → Adenine + S-Ribosyl-L-homocysteine  (cytosol)
   Genes: WP_041703794.1

10. S-ribosylhomocysteine cleavage enzyme, EC 4.4.1.21
   S-Ribosyl-L-homocysteine → 4,5-dihydroxy-2,3-pentanedione + L-Homocysteine  (cytosol)
   Genes: WP_012198920.1

11. 4,5-dihydroxy-2,3-pentanedione cyclization (spontaneous)
   4,5-dihydroxy-2,3-pentanedione → H2O + 4-hydroxy-5-methyl-3(2H)-furanone  (cytosol)
   Genes: none (spontaneous)

12. Methionine oxidation (spontaneous)
   Hydrogen peroxide + L-Methionine → H2O + L-Methionine Sulfoxide  (cytosol)
   Genes: none (spontaneous)

13. L-methionine-S-oxide reductase, EC 1.8.4.14
   L-Methionine Sulfoxide + Reduced thioredoxin → H2O + L-Methionine + Oxidized thioredoxin  (cytosol)
   Genes: (WP_012198862.1 and WP_012199530.1) or (WP_012199530.1 and WP_012201913.1)

14. Homoserine O-succinyltransferase, EC 2.3.1.46
   L-Homoserine + Succinyl-CoA → CoA + O-Succinyl-L-homoserine  (cytosol)
   Genes: WP_012200934.1

15. O-succinylhomoserine lyase (H2S), EC 2.5.1.48
   Hydrogen sulfide + O-Succinyl-L-homoserine → H+ + L-Homocysteine + Succinate  (cytosol)
   Genes: WP_012198044.1

Subsystem: Methionine Metabolism